A KEGG organism pathway
Organism: Saccharomycodes ludwigii (Eukaryotes > Fungi > Ascomycetes > Saccharomycetes)
The steps and any description are KEGG's general ones. This genome's genes are matched to them by orthology.

[Genes]
  SCDLUD_001506: hypothetical protein [K07466]
  SCDLUD_000780: hypothetical protein [K04802]
  SCDLUD_004121: hypothetical protein [K04799; EC 3.1.-.-]
  SCDLUD_000235: hypothetical protein [K10747; EC 6.5.1.1, 6.5.1.6, 6.5.1.7]
  SCDLUD_005193: hypothetical protein [K02684; EC 2.7.7.102]
  SCDLUD_004186: hypothetical protein [K02685]
  SCDLUD_002656: hypothetical protein [K02327; EC 2.7.7.7]
  SCDLUD_004528: hypothetical protein [K02328]
  SCDLUD_003905: hypothetical protein [K02324; EC 2.7.7.7]
  SCDLUD_000028: hypothetical protein [K02325; EC 2.7.7.7]
  SCDLUD_001596: hypothetical protein [K02540; EC 5.6.2.3]
  SCDLUD_003383: hypothetical protein [K02541; EC 5.6.2.3]
  SCDLUD_001569: hypothetical protein [K02212; EC 5.6.2.3]
  SCDLUD_000895: hypothetical protein [K02209; EC 5.6.2.3]
  SCDLUD_002361: hypothetical protein [K02542; EC 5.6.2.3]
  SCDLUD_001998: hypothetical protein [K02210; EC 5.6.2.3]
  SCDLUD_005014: hypothetical protein [K10739]
  SCDLUD_002097: hypothetical protein [K10754]

Name of this pathway: DNA replication - Saccharomycodes ludwigii
KEGG pathway slud03030
Class: Genetic Information Processing > Replication and repair
